Chorismate biosynthesis in Flagellimonas alvinocaridis

Class: Metabolic intermediate biosynthesis. Proteins placed by automatic annotation (unreviewed entries).

Sub-pathway: chorismate from D-erythrose 4-phosphate and phosphoenolpyruvate
Step 3 of 7: 3-dehydroquinate dehydratase (EC 4.2.1.10). Genes: aroQ (EZV76_12025, A0A4S8RL26)
  3-dehydroquinate = 3-dehydroshikimate + H2O [RHEA:21096]
Step 5 of 7: shikimate kinase (EC 2.7.1.71). Genes: aroK (EZV76_14485, A0A4S8RLL4)
  shikimate + ATP = 3-phosphoshikimate + ADP + H(+) [RHEA:13121]
Step 6 of 7: 3-phosphoshikimate 1-carboxyvinyltransferase (EC 2.5.1.19). Genes: aroA (EZV76_10490, A0A4S8RN39)
  3-phosphoshikimate + phosphoenolpyruvate = 5-O-(1-carboxyvinyl)-3-phosphoshikimate + phosphate [RHEA:21256]
Step 7 of 7: chorismate synthase (EC 4.2.3.5). Genes: aroC (EZV76_12720, A0A4S8RN15)
  5-O-(1-carboxyvinyl)-3-phosphoshikimate = chorismate + phosphate [RHEA:21020]
